Tetrahydrofolate biosynthesis in Physcomitrium patens

Class: Cofactor biosynthesis. Proteins placed by automatic annotation (unreviewed entries).

Sub-pathway: 2-amino-4-hydroxy-6-hydroxymethyl-7,8-dihydropteridine diphosphate from 7,8-dihydroneopterin triphosphate
Step 3 of 4: dihydroneopterin aldolase (EC 4.1.2.25). Genes: LOC112285311 (A9TR87)
  7,8-dihydroneopterin = 6-hydroxymethyl-7,8-dihydropterin + glycolaldehyde [RHEA:10540]

Sub-pathway: 4-aminobenzoate from chorismate
Step 1 of 2: aminodeoxychorismate synthase (EC 2.6.1.85). Genes: LOC112278136 (A0A2K1IBH7)
  chorismate + L-glutamine = 4-amino-4-deoxychorismate + L-glutamate [RHEA:11672]

Sub-pathway: 7,8-dihydrofolate from 2-amino-4-hydroxy-6-hydroxymethyl-7,8-dihydropteridine diphosphate and 4-aminobenzoate
Step 1 of 2: dihydropteroate synthase (EC 2.5.1.15); 2-amino-4-hydroxy-6-hydroxymethyldihydropteridine diphosphokinase (EC 2.7.6.3). Genes: LOC112278223 (A0A2K1IAN0)
  (7,8-dihydropterin-6-yl)methyl diphosphate + 4-aminobenzoate = 7,8-dihydropteroate + diphosphate [RHEA:19949]
  6-hydroxymethyl-7,8-dihydropterin + ATP = (7,8-dihydropterin-6-yl)methyl diphosphate + AMP + H(+) [RHEA:11412]

Sub-pathway: 5,6,7,8-tetrahydrofolate from 7,8-dihydrofolate
Step 1 of 1: dihydrofolate reductase (EC 1.5.1.3); thymidylate synthase (EC 2.1.1.45). Genes: LOC112291384 (A0A2K1JJE8)
  (6S)-5,6,7,8-tetrahydrofolate + NADP(+) = 7,8-dihydrofolate + NADPH + H(+) [RHEA:15009]
  dUMP + (6R)-5,10-methylene-5,6,7,8-tetrahydrofolate = 7,8-dihydrofolate + dTMP [RHEA:12104]
